D-tagatose 6-phosphate degradation in Caminicella sporogenes DSM 14501

Class: Carbohydrate metabolism. Proteins placed by automatic annotation (unreviewed entries).

Sub-pathway: D-glyceraldehyde 3-phosphate and glycerone phosphate from D-tagatose 6-phosphate
Step 1 of 2: tagatose-6-phosphate kinase (EC 2.7.1.144). Genes: SAMN02745883_01198 (A0A1M6PGI8), SAMN02745883_01712 (A0A1M6R6F4)
  D-tagatofuranose 6-phosphate + ATP = D-tagatofuranose 1,6-bisphosphate + ADP + H(+) [RHEA:12420]
